# Protein export - Candidatus Comchoanobacter bicostacola
KEGG pathway gbac03060
Organism: Candidatus Comchoanobacter bicostacola (Prokaryotes > Bacteria > other Gammaproteobacteria > Comchoanobacter)
Projected from a reference pathway through KEGG orthologs, so not all of it need apply to this organism.
Class: Genetic Information Processing > Folding, sorting and degradation

[Genes]
- secY (MMH89_03450): preprotein translocase subunit SecY [K03076]
- secG (MMH89_01265): preprotein translocase subunit SecG [K03075]
- secA (MMH89_00720): preprotein translocase subunit SecA [K03070; EC 7.4.2.8]
- MMH89_03310: signal recognition particle receptor subunit alpha [K03106; EC 3.6.5.4]
- ftsY (MMH89_00290): signal recognition particle-docking protein FtsY [K03110]
